L-alanine degradation via dehydrogenase pathway in Bacillus safensis

Class: Amino-acid degradation. Proteins placed by automatic annotation (unreviewed entries).

Sub-pathway: NH(3) and pyruvate from L-alanine
Step 1 of 1: alanine dehydrogenase (EC 1.4.1.1). Genes: ald (FX981_02407, A0A5C0WJD7)
  L-alanine + NAD(+) + H2O = pyruvate + NH4(+) + NADH + H(+) [RHEA:18405]
